# Sulfur relay system - Pandoraea faecigallinarum
KEGG pathway pfg04122
Organism: Pandoraea faecigallinarum (Prokaryotes > Bacteria > Betaproteobacteria > Pandoraea)
Genes are placed on KEGG's reference pathway by orthology. The organism may not use every step.
Class: Genetic Information Processing > Folding, sorting and degradation

Ubiquitin and ubiquitin-like proteins (Ubls) are signalling messengers that control many cellular functions, such as cell proliferation, apoptosis, and DNA repair. It is suggested that Ub-protein modification evolved from prokaryotic sulfurtransfer systems. Molybdenum cofactor (Moco) and thiamin are sulfur-containing cofactors whose biosynthesis includes a key sulfur transfer step that uses unique sulfur carrier proteins, MoaD and ThiS. Ubiquitin, MoaD, and ThiS are all structurally related proteins whose C-termini are activated through adenylation by homologous E1-like enzymes. s2T biosynthesis may share similar chemistry with Moco and thiamin synthesis. In Saccharomyces cerevisiae, Urm1 and Uba4 function as part of a ubl protein conjugation system, though they have sequence homology to bacterial sulfur-transfer enzymes and the ability to function in sulfur transfer.

## Interactions and regulation (reference wiring, genes placed by orthology)
- Key: -> activation, -| inhibition, => induced expression, =| repressed expression, --- binding, -+- dissociation, ..> indirect effect, -/- lost interaction, ... state change.
- AB870_13020 [iscS]/AB870_19505 [iscS] -> AB870_02930 [TST]
- AB870_13020 [iscS]/AB870_19505 [iscS] -> AB870_03000 [tusA]
- AB870_20745 [moaD]/AB870_21295 [moaD] --- AB870_13820 [moeB]
- AB870_20745 [moaD]/AB870_21295 [moaD] -> AB870_21300 [MOCS2B]
- AB870_13020 [iscS]/AB870_19505 [iscS] -> AB870_13820 [moeB]

## Genes
- AB870_13020: class V aminotransferase [K04487; EC 2.8.1.7]
- AB870_19505: IscS subfamily cysteine desulfurase [K04487; EC 2.8.1.7]
- AB870_02930: 3-mercaptopyruvate sulfurtransferase [K01011; EC 2.8.1.1, 2.8.1.2]
- AB870_03000: response regulator SirA [K04085; EC 2.8.1.-]
- AB870_15630: tRNA 2-thiouridine(34) synthase MnmA [K00566; EC 2.8.1.13]
- AB870_21300: molybdenum cofactor biosynthesis protein MoaE [K03635; EC 2.8.1.12]
- AB870_07170: cyclic pyranopterin phosphate synthase [K03639; EC 4.1.99.22]
- AB870_20745: thiamine biosynthesis protein ThiS [K03636]
- AB870_21295: molybdopterin converting factor subunit 1 [K03636]
- AB870_13820: molybdopterin biosynthesis protein MoeB [K21029; EC 2.7.7.80]
- AB870_05155: molybdenum cofactor biosynthesis protein
